Organism: Theobroma cacao
Source: CocoaCyc enzyme list, placed on PMN pathways by enzyme name (computationally predicted pathway/genome database)

Reaction steps:
1. IMP + H2O + NAD+ <=> XMP + NADH + H+ (EC 1.1.1.205)
   enzyme: inosine 5'-monophosphate dehydrogenase, encoded by Thecc.09G018800
2. XMP + H2O + L-glutamine + ATP => 2 H+ + L-glutamate + GMP + diphosphate + AMP (EC 6.3.5.2)
   enzyme: xanthosine-5'-phosphate:L-glutamine amido-ligase (AMP-forming), encoded by Thecc.03G279500
3. ATP + GMP <=> ADP + GDP (EC 2.7.4.8)
   enzyme: guanylate kinase, encoded by Thecc.04G219500, Thecc.05G159400
4. ATP + GDP => ADP + GTP (EC 2.7.4.6)
   no enzyme is linked to this step in the database

Genes (4): Thecc.09G018800, Thecc.03G279500, Thecc.04G219500, Thecc.05G159400

Pathway name: guanosine ribonucleotides de novo biosynthesis

Identifier: PWY-7221
Pathway class: Purine Riboucleotide De Novo Biosynthesis
Part of: superpathway of purine nucleotides de novo biosynthesis I; superpathway of guanosine nucleotides de novo biosynthesis I
Linked pathways: IMP -> Inosine-5'-phosphate Biosynthesis; GDP -> guanosine deoxyribonucleotides de novo biosynthesis I; GTP -> guanosine deoxyribonucleotides de novo biosynthesis II
Evidence in the reference record: experimental

Summary (from the reference record of this pathway):
The first purine nucleotide that is synthesized de novo is IMP. IMP is converted to XMP by the enzyme inosine 5'-monophosphate dehydrogenase, and the latter is converted to the first guanosine nucleotide, GMP, by the action of GMP synthetase, an enzyme that can use either glutamine or ammonia as substrate. GMP is phosphorylated to GDP and subsequently to GTP by the enzymes guanylate kinase and nucleoside diphosphate kinase, respectively. In bacterial systems genetic studies indicate that the majority of de novo purine biosynthetic genes are unlinked but may act as a single unit of regulation controlled by the `purR' repressor protein [PMID 2404765].
